One subsystem of phaeogem Fistulifera solaris, a genome-scale metabolic model of Fistulifera solaris: 14 reactions and 31 genes.

1. Formate:NAD+ oxidoreductase
   formate + NAD+ <=> CO2 + NADH  (cytosol)
   Genes: FisN_2Lh505 and FisN_2Hh505

2. 5-Formiminotetrahydrofolate ammonia-lyase (cyclizing)
   5-formimidoyltetrahydrofolate + 2 H+ <=> ammonium + a 5,10-methenyltetrahydrofolate  (cytosol)
   Genes: (FisN_7Hh021 and FisN_7Lh021) or (FisN_12Hh214 and FisN_12Lh214)

3. methylenetetrahydrofolate dehydrogenase (NADP+) / methenyltetrahydrofolate cyclohydrolase / formyltetrahydrofolate synthetase
   a 5,10-methenyltetrahydrofolate + H2O <=> an N10-formyltetrahydrofolate + H+  (cytosol)
   Genes: (FisN_13Lh315 and FisN_13Hh315) or (FisN_13Lh235 and FisN_13Hh235)

4. methylenetetrahydrofolate dehydrogenase (NADP+) / methenyltetrahydrofolate cyclohydrolase / formyltetrahydrofolate synthetase
   a 5,10-methylenetetrahydrofolate + NADP+ <=> a 5,10-methenyltetrahydrofolate + NADPH  (cytosol)
   Genes: (FisN_13Lh315 and FisN_13Hh315) or (FisN_13Lh235 and FisN_13Hh235)

5. glycine hydroxymethyltransferase
   L-serine + a tetrahydrofolate <=> glycine + a 5,10-methylenetetrahydrofolate + H2O  (cytosol)
   Genes: (FisN_31Hh050 and FisN_31Lh050) or (FisN_25Lh001 and FisN_25Hh001) or (FisN_5Lh467 and FisN_5Hh467) or (FisN_3Hh050 and FisN_20Hu015 and FisN_25Hh001 and FisN_25Lh001 and FisN_3Lh050)

6. guanine deaminase
   H+ + H2O + guanine => ammonium + xanthine  (cytosol)
   Genes: (FisN_12Hh276 and FisN_12Lh276) or (FisN_26Hh113 and FisN_26Lh113)

7. xanthine dehydrogenase/oxidase
   xanthine + NAD+ + H2O <=> urate + NADH + H+  (cytosol)
   Genes: FisN_16Hh007 and FisN_16Lh007

8. RXN-15124
   2-aminoprop-2-enoate => 2-iminopropanoate  (cytosol)

9. RXN-15127
   2-iminopropanoate + H2O => pyruvate + ammonium  (cytosol)

10. pyruvate-ferredoxin/flavodoxin oxidoreductase
   pyruvate + CoA + 2 an oxidized ferredoxin [iron-sulfur] cluster <=> acetyl-CoA + CO2 + 2 a reduced ferredoxin [iron-sulfur] cluster + H+  (cytosol)
   Genes: FisN_11Lh327 and FisN_11Hh327

11. phosphate acetyltransferase
   phosphate + acetyl-CoA <=> acetyl phosphate + CoA  (cytosol)
   Genes: FisN_19Hh247 and FisN_1Hh633 and FisN_1Lh633 and FisN_19Lh247

12. xanthine dehydrogenase/oxidase
   hypoxanthine + H2O + NAD+ <=> 6,8-dihydroxypurine + NADH + H+  (cytosol)
   Genes: FisN_16Hh007 and FisN_16Lh007

13. xanthine dehydrogenase/oxidase
   6,8-dihydroxypurine + H2O + NAD+ => urate + NADH + H+  (cytosol)
   Genes: FisN_16Hh007 and FisN_16Lh007

14. xanthine dehydrogenase/oxidase
   purine + H2O + NAD+ => 8-hydroxypurine + NADH + H+  (cytosol)
   Genes: FisN_16Hh007 and FisN_16Lh007

Genes: FisN_2Lh505, FisN_2Hh505, FisN_7Hh021, FisN_7Lh021, FisN_12Hh214, FisN_12Lh214, FisN_31Hh050, FisN_31Lh050, FisN_25Lh001, FisN_25Hh001, FisN_5Lh467, FisN_5Hh467, FisN_3Hh050, FisN_20Hu015, FisN_3Lh050, FisN_12Hh276, FisN_12Lh276, FisN_26Hh113, FisN_26Lh113, FisN_13Lh315, FisN_13Hh315, FisN_13Lh235, FisN_13Hh235, FisN_19Hh247, FisN_1Hh633, FisN_1Lh633, FisN_19Lh247, FisN_11Lh327, FisN_11Hh327, FisN_16Hh007, FisN_16Lh007

Subsystem: purine nucleobases degradation II (anaerobic)